# Rbbp4
Organism: Rattus norvegicus (translated from human by orthology)
Identifier: A0A8I6AQI0

Regulation collected from pathway and interaction resources:
E2f4 activates Rbbp4 [ACSN, SPIKE; PMID 12909625, 18319725]
E2f6 inhibits Rbbp4 [ACSN, SPIKE, Wang; PMID 12909625, 18319725]
Signalling regulators without a cited paper, each activates Rbbp4: Mapk1 [Wang]
Signalling regulators without a cited paper, each inhibits Rbbp4: Tfdp1, Tfdp2 [Wang]
A0A0G2JSI8 regulates transcription of Rbbp4 [HTRIdb; PMID 20610535]
E2f6 represses transcription of Rbbp4 [ARACNe-GTEx, DoRothEA-A, ENCODE-proximal, ExTRI, GEREDB, HTRI, HTRIdb, NTNU.Curated, TFactS, DoRothEA confidence A; PMID 12909625]
Foxp3 regulates transcription of Rbbp4 [HTRIdb; PMID 20554955]
Myc (Myc proto-oncogene protein) induces transcription of Rbbp4 [DoRothEA-A, HTRI, HTRIdb, RegNetwork, TRED, DoRothEA confidence A; PMID 12747840]
Binding partners, no direction known: A0A8I5ZUP3 [HINT, IntAct, SPIKE; PMID 17353931, 33961781, 17145710]; A0A8I6A0U8 [HPRD, SPIKE; PMID 11788710, 16189514]; A0A8I6A3N7 [HINT, InnateDB; PMID 15701600, 33961781]; A6HJD2 [HPRD, SPIKE; PMID 10220405, 16713569]; A6IWP1 [HPRD, SPIKE; PMID 15451426, 16713569]; A6KID6 [HINT, HPRD, SPIKE, Wang; PMID 21258344, 33961781, 35271311, 11302704, 12091390, 12943729, 15451426, 16713569]; A6KUK6 [HINT, Lit-BM-17; PMID 25601084, 22720776]; Aebp2 [HINT, HPRD; PMID 15225548, 29134516, 29348366, 29499137, 33479123, 33514705, 33961781, 37733873]; Bptf [HINT, SPIKE; PMID 14609955, 33961781, 35271311]; Brms1l [HINT, HPRD; PMID 33961781, 35271311, 15451426]; Chaf1b [HINT, HPRD; PMID 33961781, 37616371, 9614144]; Crebbp [HPRD, Lit-BM-17, SPIKE; PMID 10866654, 16713569]; Ctbp1 [HINT, Wang; PMID 31041561, 35271311]; Dhx30 [HPRD, SPIKE; PMID 17255935]; Ezh2 [HINT, InnateDB; PMID 21123648, 29348366, 33479123, 33961781, 35271311, 37733873, 24457600]; H4c2; Hist1h4m; H4c16 [BioGRID, HINT, HPRD; PMID 8858152, 24920672, 37616371, 12628926]; Hat1 [HINT, IntAct; PMID 33961781, 25416956]; Hdac1 [HINT, HPRD, IntAct, SPIKE, Wang; PMID 10220385, 10734134, 11470869, 19703393, 21258344, 23752268, 33961781, 35271311, 9150135, 11302704, 12091390, 12943729, 15451426, 16713569]; Hdac3 [HPRD, SPIKE; PMID 11470869, 11777905, 16189514]; Hdac4 [HPRD, MPPI; PMID 10220385]; Mbd2 [HINT, HPRD; PMID 25753662, 33961781, 10471499]; Mbd3 [HINT, HPRD, Lit-BM-17; PMID 10444591, 25123934, 33961781, 35271311, 21670149, 27705803]; Mbd3l2 [HINT, InnateDB; PMID 15701600, 33961781]; Mbd3l3 [HINT, InnateDB; PMID 15701600, 33961781]; Mecom [HINT, InnateDB, IntAct; PMID 30462309, 23858473]; Mta1 [HINT, HPRD, HuRI, IntAct, Lit-BM-17, SPIKE; PMID 24920672, 27098840, 33022847, 33264408, 33961781, 35271311, 12920132, 25416956, 32296183, 18067919, 21670149, 26186194, 27705803, 16189514]; Mta2 [HINT, HPRD; PMID 19703393, 28179136, 33961781, 35271311, 14645126]; Nr2e3 [HPRD, SPIKE; PMID 17255935]; Prdm16 [HINT, IntAct; PMID 30462309]; Rb1 [HINT, HPRD, SPIKE, Wang; PMID 10734134, 7503932, 8350924, 16189514]
Binding partners, no direction known: Rbbp7 [HINT, HPRD, SPIKE, Wang; PMID 17255935, 33961781, 35271311, 15451426]; Rpn1 [HPRD, SPIKE; PMID 16169070, 16713569]; Sap30 [HINT, HPRD, SPIKE, Wang; PMID 33961781, 35271311, 9651585, 15451426, 16713569]; Sin3a [HINT, HPRD, Wang; PMID 21258344, 33961781, 9651585, 12943729, 15451426, 9150135]; Sp1 [HPRD, SPIKE; PMID 12091390, 12943729, 16713569]; Spen [HPRD, SPIKE; PMID 11331609, 16713569]; Xrcc6 [HPRD, SPIKE; PMID 16169070]; Zfpm1 [HINT, IntAct, Lit-BM-17; PMID 21047798, 33961781]